Carbohydrates and related molecules in Megasphaera cerevisiae DSM 20462
Subsystem of EMBL GEMs Megasphaera cerevisiae DSM 20462, a genome-scale metabolic model of Megasphaera cerevisiae DSM 20462. It holds 5 reactions and 3 genes.
The model file names no subsystems; reactions are grouped by the subsystem or pathway that their identifiers have in BiGG, VMH, KEGG or MetaCyc, so a group may be only a fragment of its pathway.

- L-Arabinose + H+ + Nicotinamide adenine dinucleotide phosphate - reduced ⇌ Nicotinamide adenine dinucleotide phosphate + L Arabinitol in the cytosol. Arabinose reductase (EC 1.1.1.2, 1.1.1.21), encoded by B5D51_RS14500 [WP_048515448_1].
- D Galactarate → H2O + 5 Dehydro 4 deoxy D glucarate in the cytosol. Galactarate dehydratase (EC 4.2.1.42), no gene assigned.
- 5 Dehydro 4 deoxy D glucarate → Pyruvate + 2 Hydroxy 3 oxopropanoate in the cytosol. 5 dehydro 4 deoxyglucarate aldolase (EC 4.1.2.20), no gene assigned.
- (R)-Glycerate + Nicotinamide adenine dinucleotide ⇌ H+ + Nicotinamide adenine dinucleotide - reduced + 2 Hydroxy 3 oxopropanoate in the cytosol. 2 hydroxy 3 oxopropionate reductase  NAD (EC 1.1.1, 1.1.1.60), encoded by B5D51_RS10540 [WP_048514566_1].
- ATP + D Gluconate → 6-Phospho-D-gluconate + ADP + H+ in the cytosol. Gluconokinase (EC 2.7.1.12), encoded by B5D51_RS01015 [WP_048513333_1].